# Citrobacter freundii 62

Carbohydrate-active enzymes of this genome, by CAZy family (locus or protein name [GenBank protein]).
Taxonomy ID: 546
Lineage: cellular organisms; Bacteria; Pseudomonadati; Pseudomonadota; Gammaproteobacteria; Enterobacterales; Enterobacteriaceae; Citrobacter; complex; Citrobacter freundii
Glycoside Hydrolases (GH) in 52 proteins; GlycosylTransferases (GT) in 44 proteins; Carbohydrate Esterases (CE) in 5 proteins; Carbohydrate-Binding Modules (CBM) in 8 proteins

GH1
  GZS04_07245 [QHX01880.1]
  GZS04_01010 [QHX00725.1]
  GZS04_02545 [QHX01004.1]
  GZS04_03460 [QHX01179.1]
GH2
  GZS04_12555 [QHX02842.1]
  GZS04_04385 (EbgA) [QHX01349.1]
GH3
  GZS04_16790 (NagZ) [QHX03619.1]
  GZS04_22305 (BglX) [QHX04617.1]
GH4
  GZS04_17720 [QHX03777.1]
  GZS04_09545 (MelA) [QHX02287.1]
GH13
  GZS04_21295 (AmyA) [QHX04425.1]
  GZS04_19890 [QHX04172.1]
  GZS04_06655 (MalS) [QHX01771.1]
  GZS04_10175 (TreC) [QHX02397.1]
GH18
  GZS04_17515 [QHX03743.1]
GH19
  GZS04_17040 [QHX03665.1]
  GZS04_15635 [QHX03409.1]
GH23
  GZS04_01345 (MltF) [QHX00790.1]
  GZS04_10870 (SltY) [QHX02522.1]
  GZS04_20555 (EmtA) [QHX04289.1]
  GZS04_00140 [QHX00564.1]
  GZS04_03775 (MltC) [QHX01239.1]
GH23+CBM50+CBM50
  GZS04_11945 (MltD) [QHX02726.1]
GH24
  GZS04_06365 (fragment) [QHX01722.1]
  GZS04_01810 [QHX00870.1]
GH31
  GZS04_07090 (YicI) [QHX04709.1]
  GZS04_11010 [QHX02549.1]
  GZS04_08190 [QHX02047.1]
GH32
  GZS04_20425 [QHX04266.1]
GH37
  GZS04_20510 [QHX04281.1]
  GZS04_06350 (TreF) [QHX01720.1]
GH43
  GZS04_11470 [QHX02638.1]
GH63
  GZS04_04405 (YgjK) [QHX01353.1]
GH65
  GZS04_19855 [QHX04165.1]
GH73
  GZS04_16490 (FlgJ) [QHX03564.1]
GH77
  GZS04_05945 (MalQ) [QHX01643.1]
GH88
  GZS04_03985 [QHX01279.1]
GH102
  GZS04_03055 (MltA) [QHX01106.1]
GH103
  GZS04_02470 (MltB) [QHX00990.1]
GH105
  GZS04_21005 [QHX04373.1]
GH127
  GZS04_06725 [QHX01784.1]
GH154
  GZS04_03995 [QHX01281.1]
GH186
  GZS04_16330 (MdoG) [QHX04775.1]
  GZS04_19505 [QHX04098.1]
GHnc
  GZS04_06650 [QHX01770.1]
  GZS04_07340 [QHX04711.1]
  GZS04_25090 [QHX05282.1]
  GZS04_16575 (YceG) [QHX03581.1]
GT2
  GZS04_21950 (WcaA) [QHX04548.1]
  GZS04_16335 (MdoH) [QHX03536.1]
  GZS04_02120 [QHX00928.1]
  GZS04_21820 [QHX04522.1]
  GZS04_06875 [QHX01810.1]
  GZS04_25490 (ArnC) [QHX05371.1]
  GZS04_03365 [QHX01162.1]
  GZS04_21930 (WcaE) [QHX04544.1]
GT2+GT25
  GZS04_12155 [QHX02766.1]
GT4
  GZS04_21875 (WcaL) [QHX04533.1]
  GZS04_21905 (WcaI) [QHX04539.1]
  GZS04_02110 [QHX00926.1]
  GZS04_06925 (WaaB) [QHX01820.1]
  GZS04_06935 [QHX01822.1]
  GZS04_02115 [QHX00927.1]
GT5
  GZS04_05985 (GlgA) [QHX01651.1]
GT8
  GZS04_06915 [QHX01818.1]
  GZS04_06920 (WaaO) [QHX01819.1]
GT9
  GZS04_06940 (RfaQ) [QHX01823.1]
  GZS04_06895 (RfaF) [QHX01814.1]
  GZS04_06900 (RfaC) [QHX01815.1]
GT19
  GZS04_11800 (LpxB) [QHX02702.1]
GT20
  GZS04_21100 (OtsA) [QHX04390.1]
GT25
  GZS04_06910 [QHX01817.1]
GT26
  GZS04_07815 (RffM) [QHX01983.1]
GT28
  GZS04_11370 (MurG) [QHX02618.1]
GT30
  GZS04_06945 (WaaA) [QHX01824.1]
GT35
  GZS04_05950 (MalP) [QHX01644.1]
  GZS04_05980 (GlgP) [QHX01650.1]
GT51
  GZS04_04990 (MtgA) [QHX01464.1]
  GZS04_05835 (MrcA) [QHX01622.1]
  GZS04_11625 (MrcB) [QHX02668.1]
  GZS04_01135 (PbpC) [QHX00749.1]
GT56
  GZS04_07805 [QHX01981.1]
GT73
  GZS04_17340 (WaaZ) [QHX03710.1]
GT80
  GZS04_12145 [QHX02764.1]
GT83
  GZS04_25505 (ArnT) [QHX05374.1]
GT119
  GZS04_11365 (FtsW) [QHX02617.1]
  GZS04_14095 (MrdB) [QHX03130.1]
GT120
  GZS04_07810 (WzyE) [QHX01982.1]
GT121
  GZS04_06905 [QHX01816.1]
GT122
  GZS04_21825 [QHX04523.1]
GTnc
  GZS04_21940 (WcaC) [QHX04546.1]
CE4+GH153
  GZS04_03370 (PgaB) [QHX01163.1]
CE8
  GZS04_14755 [QHX03243.1]
CE9
  GZS04_04665 (NagA) [QHX01403.1]
  GZS04_14260 (NagA) [QHX03156.1]
CE11
  GZS04_11400 (LpxC) [QHX02624.1]
CBM34+GH13
  GZS04_12865 (MalZ) [QHX02897.1]
CBM48+GH13
  GZS04_06000 (GlgB) [QHX01654.1]
  GZS04_05995 (GlgX) [QHX01653.1]
CBM50
  GZS04_02265 (LysM) [QHX00955.1]
  GZS04_02770 (NlpD) [QHX01049.1]
  GZS04_03390 [QHX01166.1]
  GZS04_20910 (MepM) [QHX04354.1]